One subsystem of SRR22360824_bin.21 (ParkinsonLab/Chicken_microbiome), a genome-scale metabolic model of Candidatus Gallimonas gallistercoris: 7 reactions and 10 genes.

1. pyruvate:pyruvate acetaldehydetransferase (decarboxylating), EC 2.2.1.6, 4.1.3.18
   2 Pyruvate + H+ => CO2 + ALCTT  (cytosol)
   Genes: k141_137153_2526_838

2. 2-Acetolactate pyruvate-lyase (carboxylating), EC 2.2.1.6, 4.1.3.18
   ALCTT + TPP <=> Pyruvate + 2-Hydroxyethyl-ThPP  (cytosol)
   Genes: k141_204485_34061_35047

3. pyruvate:thiamin diphosphate acetaldehydetransferase (decarboxylating), EC 2.2.1.6, 4.1.3.18
   Pyruvate + H+ + TPP => CO2 + 2-Hydroxyethyl-ThPP  (cytosol)
   Genes: k141_22746_3062_4846

4. (S)-2-Aceto-2-hydroxybutanoate pyruvate-lyase (carboxylating), EC 2.2.1.6, 4.1.3.18
   2-Hydroxyethyl-ThPP + 2-Oxobutyrate <=> TPP + 2-Aceto-2-hydroxybutanoate  (cytosol)
   Genes: k141_53281_6599_7687

5. (S)-2-Acetolactate pyruvate-lyase (carboxylating), EC 2.2.1.6, 4.1.3.18
   TPP + (2S)-2-hydroxy-2-methyl-3-oxobutanoate <=> Pyruvate + 2-Hydroxyethyl-ThPP  (cytosol)
   Genes: k141_4209_2548_3504 or k141_57102_8559_7501

6. pyruvate:2-oxobutanoate acetaldehydetransferase (decarboxylating), EC 2.2.1.6, 4.1.3.18
   Pyruvate + H+ + 2-Oxobutyrate => CO2 + 2-Aceto-2-hydroxybutanoate  (cytosol)
   Genes: k141_213539_7156_5741

7. pyruvate:pyruvate acetaldehydetransferase (decarboxylating), EC 2.2.1.6, 4.1.3.18
   2 Pyruvate + H+ => CO2 + (2S)-2-hydroxy-2-methyl-3-oxobutanoate  (cytosol)
   Genes: k141_103908_24003_25292 or k141_22746_36226_38505 or k141_40304_31513_32802

Subsystem: pyruvate fermentation to (R)-acetoin II